Glutathione metabolism in Neisseria chenwenguii

Class: Sulfur metabolism. Proteins placed by automatic annotation (unreviewed entries).

Member: gamma-glutamyltransferase (EC 2.3.2.2); glutathione gamma-glutamate hydrolase (EC 3.4.19.13). Genes: ggt (BG910_05850, A0A220S1M4)
  an N-terminal (5-L-glutamyl)-[peptide] + an alpha-amino acid = 5-L-glutamyl amino acid + an N-terminal L-alpha-aminoacyl-[peptide] [RHEA:23904]
  glutathione + H2O = L-cysteinylglycine + L-glutamate [RHEA:28807]
  an S-substituted glutathione + H2O = an S-substituted L-cysteinylglycine + L-glutamate [RHEA:59468]
